One subsystem of AGORA2 Bacteroides timonensis AP1, a genome-scale metabolic model of Bacteroides timonensis AP1, version 2.01: 17 reactions and 37 genes.

- D-ribulose 5-phosphate(2-) <-> D-Arabinose 5-phosphate in the cytosol. arabinose-5-phosphate isomerase (EC 5.3.1.13), encoded by g.207957.CDS.3176 or g.207957.CDS.142. MetaNetX MNXR300.
- L-arabinitol + Nicotinamide adenine dinucleotide phosphate <-> L-arabinose + proton + Nicotinamide adenine dinucleotide phosphate - reduced in the cytosol. L-arabinitol:NADP oxidoreductase (EC 1.1.1.21), encoded by g.207957.CDS.2229. MetaNetX MNXR757.
- L-arabinose <-> L-Ribulose in the cytosol. L-arabinose isomerase (EC 5.3.1.4), encoded by g.207957.CDS.1283 or g.207957.CDS.1485. MetaNetX MNXR5440.
- D-Altronate -> 2-Dehydro-3-deoxy-D-gluconate + Water in the cytosol. altronate hydrolase (EC 4.2.1.7), encoded by g.207957.CDS.3733. MetaNetX MNXR686.
- 2-Dehydro-3-deoxy-D-gluconate + ATP -> 2-Dehydro-3-deoxy-D-gluconate 6-phosphate + ADP + proton in the cytosol. 2-dehydro-3-deoxygluconokinase (EC 2.7.1.178, 2.7.1.45), encoded by g.207957.CDS.3378 or g.207957.CDS.1323.
- D-ribose <-> D-ribulose in the cytosol. D ribose aldose ketose isomerase, encoded by g.207957.CDS.2944. MetaNetX MNXR71594.
- D-glucuronate <-> D-Fructuronate in the cytosol. glucuronate isomerase (D-glucuronate) (EC 5.3.1.12), encoded by g.207957.CDS.4566 or g.207957.CDS.5831. MetaNetX MNXR2849.
- D-Mannonate + Nicotinamide adenine dinucleotide <-> D-Fructuronate + proton + Nicotinamide adenine dinucleotide - reduced in the cytosol. Mannonate oxidoreductase (EC 1.1.1.57), encoded by g.207957.CDS.2419 or g.207957.CDS.4659 or g.207957.CDS.488. MetaNetX MNXR3421.
- D-Galacturonate <-> D-Tagaturonate in the cytosol. glucuronate isomerase (D-galacturonate) (EC 5.3.1.12), encoded by g.207957.CDS.4566 or g.207957.CDS.5831. MetaNetX MNXR84894.
- D-Altronate + Nicotinamide adenine dinucleotide <-> proton + Nicotinamide adenine dinucleotide - reduced + D-Tagaturonate in the cytosol. tagaturonate reductase (EC 1.1.1.58), encoded by g.207957.CDS.5360. MetaNetX MNXR4977.
- proton + (R)-lactaldehyde + Nicotinamide adenine dinucleotide - reduced <-> (R)-propane-1,2-diol + Nicotinamide adenine dinucleotide in the cytosol. lacaldehyde reductase (R-propane-1,2-diol forming) (EC 1.1.1.77), encoded by g.207957.CDS.3529. MetaNetX MNXR30684.
- D-Mannonate -> 2-Dehydro-3-deoxy-D-gluconate + Water in the cytosol. D-mannonate hydrolyase (EC 4.2.1.8), encoded by g.207957.CDS.315 or g.207957.CDS.2713 or g.207957.CDS.4785. MetaNetX MNXR3617.
- L-Ribulose 5-phosphate <-> L-Xylulose 5-phosphate in the cytosol. L-ribulose-5-phosphate 3-epimerase (EC 5.1.3.22, 5.-.-.-), encoded by g.207957.CDS.1916 or g.207957.CDS.3157 or g.207957.CDS.1031. MetaNetX MNXR5347.
- L-Ribulose 5-phosphate <-> D-xylulose 5-phosphate(2-) in the cytosol. L-ribulose-phosphate 4-epimerase (EC 5.1.3.4), encoded by g.207957.CDS.1710 or (g.207957.CDS.3732 or g.207957.CDS.5690). MetaNetX MNXR4588.
- ATP + L-xylulose <-> ADP + proton + L-Xylulose 1-phosphate in the cytosol. Rhamnulokinase (EC 2.7.1.5), encoded by g.207957.CDS.3877. MetaNetX MNXR73818.
- Water + 2 Nicotinamide adenine dinucleotide + UDPglucose <-> 3 proton + 2 Nicotinamide adenine dinucleotide - reduced + UDP-D-glucuronate in the cytosol. UDPglucoseNAD+ oxidoreductase (EC 1.1.1.22), encoded by g.207957.CDS.1178 or g.207957.CDS.5472 or g.207957.CDS.4540 or g.207957.CDS.3888 or g.207957.CDS.2343 or g.207957.CDS.4731 or g.207957.CDS.3639 or g.207957.CDS.3283 or g.207957.CDS.3944. MetaNetX MNXR70030.
- aldehydo-D-xylose <-> D-xylulose in the cytosol. xylose isomerase (EC 5.3.1.5), encoded by g.207957.CDS.5054 or g.207957.CDS.2543. MetaNetX MNXR93714.

Genes: g.207957.CDS.3176, g.207957.CDS.142, g.207957.CDS.2229, g.207957.CDS.3733, g.207957.CDS.1283, g.207957.CDS.1485, g.207957.CDS.3378, g.207957.CDS.1323, g.207957.CDS.2944, g.207957.CDS.4566, g.207957.CDS.5831, g.207957.CDS.3529, g.207957.CDS.2419, g.207957.CDS.4659, g.207957.CDS.488, g.207957.CDS.315, g.207957.CDS.2713, g.207957.CDS.4785, g.207957.CDS.1916, g.207957.CDS.3157, g.207957.CDS.1031, g.207957.CDS.1710, g.207957.CDS.3732, g.207957.CDS.5690, g.207957.CDS.3877, g.207957.CDS.5360, g.207957.CDS.1178, g.207957.CDS.5472, g.207957.CDS.4540, g.207957.CDS.3888, g.207957.CDS.2343, g.207957.CDS.4731, g.207957.CDS.3639, g.207957.CDS.3283, g.207957.CDS.3944, g.207957.CDS.5054, g.207957.CDS.2543

Subsystem: Pentose and glucuronate interconversions